MapMan bin: Protein modification > acetylation > NatB N-terminal acetylase complex > catalytic component NAA20
Species: Solanum lycopersicum
Database: MapMan bin assignment (MapMan store resource 539)
Identifier: 18.2.2.1
Parent bin: Protein modification > acetylation > NatB N-terminal acetylase complex

Genes assigned to this bin (1):
- LOC101254396 (N-terminal acetyltransferase B complex catalytic subunit NAA20)
